# Phytohormone action > signalling peptides > NCRP (non-cysteine-rich-peptide) category > IDL-peptide activity > IDA/IDL-precursor polypeptide

Organism: Oryza sativa Japonica Group
Source: MapMan bin assignment (MapMan store resource 541)

Genes assigned to this bin (1):
- LOC_Os04g58940

Identifier: 11.10.1.5.1
Parent bin: Phytohormone action > signalling peptides > NCRP (non-cysteine-rich-peptide) category > IDL-peptide activity
